A KEGG organism pathway
Organism: Rhodococcus antarcticus (Prokaryotes > Bacteria > Actinomycetota > Rhodococcus)
Derived from the reference map by orthology, which does not show that the pathway is active here.

Genes
* secD (RHODO2019_06670): protein translocase subunit SecD [K03072]
* secF (RHODO2019_06675): protein translocase subunit SecF [K03074]
* secE (RHODO2019_02130): preprotein translocase subunit SecE [K03073]
* secG (RHODO2019_07075): preprotein translocase subunit SecG [K03075]
* secY (RHODO2019_02355): preprotein translocase subunit SecY [K03076]
* yajC (RHODO2019_06665): preprotein translocase subunit YajC [K03210]
* yidC (RHODO2019_16465): membrane protein insertase YidC [K03217]
* secA (RHODO2019_03590): preprotein translocase subunit SecA [K03070; EC 7.4.2.8]
* secA2 (RHODO2019_13595): accessory Sec system translocase SecA2 [K03070; EC 7.4.2.8]
* ftsY (RHODO2019_04475): signal recognition particle-docking protein FtsY [K03110]
* ffh (RHODO2019_04495): signal recognition particle protein [K03106; EC 3.6.5.4]
* tatA (RHODO2019_07940): Sec-independent protein translocase subunit TatA [K03116]
* tatA (RHODO2019_13655): Sec-independent protein translocase subunit TatA [K03116]
* tatB (RHODO2019_12280): Sec-independent protein translocase protein TatB [K03117]
* tatC (RHODO2019_07945): twin-arginine translocase subunit TatC [K03118]

The pathway described above: Bacterial secretion system - Rhodococcus antarcticus
KEGG pathway rant03070
Class: Environmental Information Processing > Membrane transport
